Lysine biosynthesis in Frateuria aurantia DSM 6220

Genome GCF_000242255.2 (Gammaproteobacteria); 9 of 12 orthologous groups present.

- MetL1, Aspartate kinase (COG0527; EC 2.7.2.4): FRAAU_RS13650 (WP_014404104.1, 854 aa)
- Asd, Aspartate-semialdehyde dehydrogenase (COG0136; EC 1.2.1.11): FRAAU_RS04505 (WP_014402386.1, 342 aa)
- DapA, 4-hydroxy-tetrahydrodipicolinate synthase (COG0329; EC 4.3.3.7): FRAAU_RS06760 (WP_014402803.1, 301 aa), FRAAU_RS08055 (WP_014403050.1, 304 aa), FRAAU_RS12630 (WP_041270577.1, 294 aa)
- DapB, 4-hydroxy-tetrahydrodipicolinate reductase (COG0289; EC 1.17.1.8): FRAAU_RS06640 (WP_014402781.1, 266 aa)
- DapD, Tetrahydrodipicolinate N-succinyltransferase (COG2171; EC 2.3.1.117): FRAAU_RS03585 (WP_014402206.1, 275 aa)
- DapF, Diaminopimelate epimerase (COG0253; EC 5.1.1.7): FRAAU_RS01610 (WP_014401823.1, 289 aa)
- LysA, Diaminopimelate decarboxylase (COG0019; EC 4.1.1.20): FRAAU_RS13650 (WP_014404104.1, 854 aa)
- ARO8, 2-aminoadipate aminotransferase (COG1167; EC 2.6.1.39): FRAAU_RS10565 (WP_052317882.1, 452 aa)
- LysX, LysW-2-aminoadipate ligase (COG0189; EC 6.3.2.43): FRAAU_RS01585 (WP_014401818.1, 496 aa), FRAAU_RS01645 (WP_014401830.1, 293 aa), FRAAU_RS10225 (WP_014403455.1, 423 aa), FRAAU_RS11490 (WP_014403694.1, 315 aa)
Not found in this genome: AbgB (COG1473), Lys2b (COG3320), Saccharopine reductase (COG1748)
